Organism: Homo sapiens
Evidence: text mining, prediction, high-throughput screens or automatic expansion of pathway diagrams; not curated as such by hand

Text-mined or predicted regulation:
CSNK2A2 (Casein kinase II subunit alpha') acts on [this gene product] [RLIMS-P; PMID 26586574]
SP1 (Transcription factor Sp1) induces transcription of [this gene product] [ExTRI; PMID 8955122, 9325332, 9677424]
AR (Androgen receptor) induces transcription of [this gene product] [ExTRI, GEREDB; PMID 12775765, 21734264]
ASCL1 (Achaete-scute homolog 1) induces transcription of [this gene product] [ExTRI, GEREDB; PMID 11687288, 19399893]
BHLHE23 (Class E basic helix-loop-helix protein 23) induces transcription of [this gene product] [ExTRI; PMID 23878399, 8011555]
ID2 (DNA-binding protein inhibitor ID-2) induces transcription of [this gene product] [ExTRI; PMID 22380883, 23878399]
SOX10 (Transcription factor SOX-10) induces transcription of [this gene product] [ExTRI; PMID 11044731, 19304657]
SP3 (Transcription factor Sp3) induces transcription of [this gene product] [ExTRI; PMID 9325332, 9677424]
CEBPB (CCAAT/enhancer-binding protein beta) induces transcription of [this gene product] [ExTRI; PMID 19553662]
EN1 (Homeobox protein engrailed-1) induces transcription of [this gene product] [ExTRI; PMID 17038671]
FOS (Protein c-Fos) induces transcription of [this gene product] [ExTRI, PAZAR, DoRothEA confidence D; PMID 11713282]
HR (Lysine-specific demethylase hairless) induces transcription of [this gene product] [ExTRI; PMID 19553662]
ID4 (DNA-binding protein inhibitor ID-4) induces transcription of [this gene product] [ExTRI; PMID 22380883]
NKX2-6 (Homeobox protein Nkx-2.6) induces transcription of [this gene product] [GEREDB; PMID 10588882]
NR4A1 (Nuclear receptor subfamily 4immunitygroup A member 1) induces transcription of [this gene product] [ExTRI; PMID 24014683]
NR4A2 (Nuclear receptor subfamily 4 group A member 2) induces transcription of [this gene product] [ExTRI; PMID 17038671]
RARB (Retinoic acid receptor beta) induces transcription of [this gene product] [ExTRI; PMID 8011555]
SCRT1 (Transcriptional repressor scratch 1) induces transcription of [this gene product] [ExTRI; PMID 11687288]
SNAI1 (Zinc finger protein SNAI1) induces transcription of [this gene product] [ExTRI; PMID 23878399]
SOX17 (Transcription factor SOX-17) induces transcription of [this gene product] [GEREDB; PMID 18512762]
TP53 (Cellular tumor antigen p53) induces transcription of [this gene product] [ExTRI; PMID 10400708]
TP63 (Tumor protein 63) induces transcription of [this gene product] [ExTRI; PMID 23251711]
Transcription factors without a cited paper, each regulates transcription of [this gene product]: ARID2, CUX1, KLF13, MYCN, RFX5 [ReMap, DoRothEA confidence D]; CEBPA, TFAP2C [HOCOMOCO, PAZAR, DoRothEA confidence C]; CTCF, E2F4, EGR1, ETS1, FOXA1, HNF4A, MITF, STAT1 [PAZAR, DoRothEA confidence D]; EP300 [ENCODE-distal]; TCF4 [ENCODE-proximal]
Phosphorylation at Ser444 by CSNK2A2 [RLIMS-P; PMID 26586574]

Target: TUBB3
Identifier: Q13509
Protein name: Tubulin beta-3 chain